Gluconeogenesis in Rhodoplanes Z2-YC6860

Genome GCF_001579845.1 (Alphaproteobacteria); 3 of 6 orthologous groups present.

- PpsA, Phosphoenolpyruvate synthase/pyruvate phosphate dikinase (COG0574; EC 2.7.9.1;EC 2.7.9.2): RHPLAN_RS13500 (WP_068018586.1, 946 aa), RHPLAN_RS29295 (WP_198164550.1, 1342 aa)
  pyruvate + phosphate + ATP = phosphoenolpyruvate + AMP + diphosphate + H(+); pyruvate + ATP + H2O = phosphoenolpyruvate + AMP + phosphate + 2 H(+)
- PckA, Phosphoenolpyruvate carboxykinase, ATP-dependent (COG1866; EC 4.1.1.49): RHPLAN_RS36220 (WP_068029322.1, 539 aa)
  oxaloacetate + ATP = phosphoenolpyruvate + ADP + CO2
- SuhB, Archaeal fructose-1,6-bisphosphatase (COG0483; EC 3.1.3.11): RHPLAN_RS08105 (WP_068015789.1, 268 aa), RHPLAN_RS09375 (WP_068016410.1, 260 aa), RHPLAN_RS09895 (WP_068016661.1, 264 aa)
  beta-D-fructose 1,6-bisphosphate + H2O = beta-D-fructose 6-phosphate + phosphate
Not found in this genome: PckG (COG1274), Fbp (COG0158), FbpC (COG3855)
